Streptomyces phaeochromogenes NBC 01752
=======================================

Carbohydrate-active enzymes of this genome, by CAZy family (locus or protein name [GenBank protein]).
Taxonomy ID: 1923
Lineage: cellular organisms; Bacteria; Bacillati; Actinomycetota; Actinomycetes; Kitasatosporales; Streptomycetaceae; Streptomyces; group; Streptomyces phaeochromogenes
Glycoside Hydrolases (GH) in 249 proteins; GlycosylTransferases (GT) in 82 proteins; Polysaccharide Lyases (PL) in 17 proteins; Carbohydrate Esterases (CE) in 19 proteins; Auxiliary Activitys (AA) in 4 proteins; Carbohydrate-Binding Modules (CBM) in 93 proteins

GH1
  OHB35_34220 [WSD17879.1]
  OHB35_32600 [WSD17590.1]
  OHB35_03280 [WSD12308.1]
  OHB35_04045 [WSD12455.1]
  OHB35_06965 [WSD12990.1]
  OHB35_01910 [WSD12058.1]
  OHB35_46730 [WSD21971.1]
GH2
  OHB35_12395 [WSD13975.1]
  OHB35_48810 [WSD20520.1]
  OHB35_11105 (fragment) [WSD13748.1]
  OHB35_06615 [WSD12929.1]
  OHB35_13445 [WSD14169.1]
  OHB35_02840 [WSD12225.1]
  OHB35_09670 [WSD13483.1]
GH2+CBM42
  OHB35_49170 [WSD22002.1]
GH3
  OHB35_31210 [WSD17348.1]
  OHB35_43145 [WSD21918.1]
  OHB35_03065 [WSD12267.1]
  OHB35_35065 [WSD18027.1]
  OHB35_01080 [WSD11914.1]
  OHB35_32870 [WSD17638.1]
  OHB35_45225 [WSD19864.1]
  OHB35_42485 [WSD19381.1]
  OHB35_43160 [WSD21920.1]
  OHB35_19195 [WSD15199.1]
GH3+CBM6
  OHB35_16720 [WSD14754.1]
GH4
  OHB35_06690 [WSD12941.1]
  OHB35_09640 [WSD13478.1]
  OHB35_33425 [WSD17734.1]
GH5
  OHB35_06375 [WSD12889.1]
  OHB35_43150 [WSD21919.1]
  OHB35_27395 [WSD16672.1]
  OHB35_07690 [WSD13124.1]
  OHB35_01810 [WSD12044.1]
GH5+CBM2
  OHB35_05200 [WSD21369.1]
  OHB35_23620 [WSD15997.1]
GH6
  OHB35_46740 [WSD20141.1]
  OHB35_18250 [WSD15031.1]
  OHB35_41665 [WSD21896.1]
  OHB35_32400 [WSD17557.1]
  OHB35_37825 [WSD18532.1]
GH9
  OHB35_06635 [WSD21393.1]
  OHB35_10125 [WSD13565.1]
GH10
  OHB35_30845 [WSD17279.1]
GH10+CBM13
  OHB35_01040 [WSD11906.1]
GH10+CBM2
  OHB35_05830 [WSD21375.1]
  OHB35_44040 [WSD19654.1]
GH10+GH62
  OHB35_48345 [WSD20435.1]
GH11
  OHB35_02135 [WSD12095.1]
GH12
  OHB35_16685 [WSD14747.1]
GH13
  OHB35_47985 (TreS) [WSD20373.1]
  OHB35_18070 [WSD21549.1]
  OHB35_12850 (TreY) [WSD14059.1]
  OHB35_36320 [WSD18252.1]
  OHB35_47990 [WSD20374.1]
  OHB35_36325 [WSD18253.1]
  OHB35_43490 (fragment) [WSD19560.1]
  OHB35_18075 (TreS) [WSD14999.1]
  OHB35_46015 [WSD20005.1]
  OHB35_38280 [WSD18618.1]
  OHB35_10255 [WSD13590.1]
GH13+CBM41+CBM41+CBM48+GH13
  OHB35_36330 (PulA) [WSD21830.1]
GH15
  OHB35_27080 [WSD16613.1]
  OHB35_39390 [WSD21870.1]
  OHB35_39045 [WSD18758.1]
  OHB35_08400 [WSD13251.1]
GH16+CBM13
  OHB35_06900 [WSD12980.1]
GH16+CBM6
  OHB35_09760 [WSD13498.1]
GH18
  OHB35_41755 [WSD19250.1]
  OHB35_30280 [WSD17182.1]
GH20
  OHB35_20945 [WSD21597.1]
  OHB35_31900 [WSD17467.1]
  OHB35_32680 [WSD17603.1]
  OHB35_13295 [WSD14142.1]
  OHB35_07720 [WSD13129.1]
GH23
  OHB35_24840 [WSD21658.1]
GH25
  OHB35_38965 [WSD18743.1]
  OHB35_18925 [WSD15149.1]
  OHB35_17935 [WSD14975.1]
GH26
  OHB35_50535 [WSD20834.1]
  OHB35_31090 [WSD17327.1]
GH27
  OHB35_49425 [WSD20631.1]
GH27+CBM35
  OHB35_47895 [WSD20357.1]
GH27+CBM35+CBM13
  OHB35_48140 [WSD20398.1]
GH27+CBM51
  OHB35_44175 [WSD19677.1]
GH28
  OHB35_08255 [WSD13226.1]
GH29
  OHB35_07715 [WSD13128.1]
  OHB35_52220 [WSD21131.1]
  OHB35_52130 [WSD21115.1]
  OHB35_45805 [WSD19965.1]
GH30
  OHB35_08215 [WSD13220.1]
GH30+CBM13
  OHB35_48265 [WSD20420.1]
  OHB35_17565 [WSD14906.1]
GH31
  OHB35_16660 [WSD14743.1]
  OHB35_49675 (fragment) [WSD20680.1]
  OHB35_31745 (YicI) [WSD17437.1]
  OHB35_42045 [WSD19303.1]
  OHB35_52205 [WSD21128.1]
GH31+CBM108
  OHB35_52190 [WSD22031.1]
GH32
  OHB35_51315 [WSD20968.1]
  OHB35_02350 [WSD12135.1]
  OHB35_51295 [WSD20964.1]
GH33
  OHB35_36155 [WSD18221.1]
  OHB35_34260 [WSD21799.1]
  OHB35_47825 [WSD20343.1]
  OHB35_50335 [WSD20800.1]
  OHB35_10525 [WSD13641.1]
GH35
  OHB35_18730 [WSD15118.1]
  OHB35_37600 [WSD18491.1]
GH35+CBM51
  OHB35_52200 [WSD21127.1]
GH36
  OHB35_02895 [WSD12235.1]
  OHB35_08990 [WSD13358.1]
  OHB35_49445 [WSD20635.1]
GH38
  OHB35_02835 [WSD12224.1]
  OHB35_43185 [WSD19505.1]
  OHB35_07680 [WSD13122.1]
  OHB35_09635 [WSD13477.1]
GH39
  OHB35_22010 [WSD15707.1]
  OHB35_12360 [WSD13968.1]
  OHB35_39725 [WSD18877.1]
GH42
  OHB35_51020 [WSD20915.1]
  OHB35_16695 [WSD14749.1]
  OHB35_45910 [WSD19985.1]
  OHB35_48270 [WSD20421.1]
GH43
  OHB35_08655 [WSD21425.1]
  OHB35_34960 [WSD21810.1]
  OHB35_12545 [WSD14002.1]
GH43+CBM13
  OHB35_12540 [WSD14001.1]
GH43+CBM13+CBM13
  OHB35_08080 [WSD21416.1]
GH43+CBM42
  OHB35_04290 [WSD12499.1]
  OHB35_46660 [WSD20128.1]
  OHB35_08075 [WSD13194.1]
GH43+CBM91
  OHB35_08260 [WSD13227.1]
  OHB35_38675 [WSD18690.1]
  OHB35_48350 [WSD20436.1]
GH43+GH43
  OHB35_38715 [WSD18697.1]
  OHB35_08085 [WSD13195.1]
GH46
  OHB35_37495 [WSD18471.1]
  OHB35_11825 [WSD13868.1]
GH51
  OHB35_34930 [WSD18002.1]
  OHB35_40885 [WSD19096.1]
GH55
  OHB35_38300 [WSD18621.1]
GH62
  OHB35_48355 [WSD20437.1]
GH63
  OHB35_34455 [WSD21802.1]
  OHB35_02865 [WSD12229.1]
GH64
  OHB35_09325 [WSD13421.1]
  OHB35_13350 [WSD14152.1]
GH65
  OHB35_49010 [WSD20553.1]
GH74
  OHB35_16700 [WSD14750.1]
GH74+CBM2
  OHB35_10610 [WSD13656.1]
GH75
  OHB35_46160 [WSD20033.1]
  OHB35_10585 [WSD13651.1]
GH76
  OHB35_49165 [WSD20582.1]
  OHB35_49175 [WSD20583.1]
GH77
  OHB35_33480 (MalQ) [WSD17745.1]
GH78
  OHB35_10135 [WSD13567.1]
  OHB35_51225 [WSD22025.1]
GH84
  OHB35_27215 [WSD16638.1]
GH85
  OHB35_07685 [WSD13123.1]
GH89
  OHB35_47625 [WSD20306.1]
  OHB35_11820 [WSD13867.1]
GH89+CBM108
  OHB35_52235 [WSD21134.1]
GH92
  OHB35_13530 [WSD14183.1]
  OHB35_07770 [WSD13138.1]
  OHB35_02590 [WSD12180.1]
  OHB35_05840 [WSD12790.1]
GH93+CBM13
  OHB35_51015 [WSD20914.1]
GH93+CBM13+CBM13
  OHB35_03060 [WSD12266.1]
GH95
  OHB35_12290 [WSD13956.1]
  OHB35_45285 [WSD19875.1]
  OHB35_16690 [WSD14748.1]
  OHB35_47900 [WSD20358.1]
GH97
  OHB35_17635 [WSD14919.1]
GH105
  OHB35_47910 [WSD20360.1]
GH109
  OHB35_43440 [WSD19550.1]
GH110
  OHB35_03005 [WSD12255.1]
GH114
  OHB35_06665 [WSD12937.1]
GH115
  OHB35_30840 [WSD17278.1]
GH123
  OHB35_52195 [WSD21126.1]
GH135
  OHB35_36690 [WSD18318.1]
GH141
  OHB35_46620 (fragment) [WSD20120.1]
GH141+CBM32+CBM32
  OHB35_03780 (fragment) [WSD21357.1]
GH146
  OHB35_48135 [WSD20397.1]
GH154
  OHB35_46745 [WSD20142.1]
  OHB35_08930 [WSD13347.1]
  OHB35_06525 [WSD12912.1]
  OHB35_12530 [WSD13999.1]
  OHB35_13675 [WSD14210.1]
GH171
  OHB35_39960 [WSD18921.1]
GH176
  OHB35_34450 [WSD17921.1]
  OHB35_16070 [WSD14644.1]
GH178
  OHB35_35510 [WSD18108.1]
GH184
  OHB35_19735 [WSD15299.1]
  OHB35_15345 [WSD14506.1]
GHnc
  OHB35_33180 [WSD17692.1]
  OHB35_48580 [WSD20478.1]
  OHB35_04720 [WSD12582.1]
  OHB35_37725 [WSD18514.1]
  OHB35_20125 [WSD15374.1]
  OHB35_48010 [WSD20377.1]
  OHB35_39230 [WSD18792.1]
  OHB35_00225 [WSD11771.1]
  OHB35_21235 [WSD15568.1]
  OHB35_19535 [WSD15262.1]
  OHB35_35430 [WSD18093.1]
  OHB35_03275 [WSD12307.1]
  OHB35_12250 [WSD13948.1]
  OHB35_22240 [WSD15749.1]
  OHB35_13835 [WSD14238.1]
  OHB35_47100 [WSD20205.1]
GHnc+CBM50
  OHB35_21915 [WSD15692.1]
  OHB35_07795 [WSD13143.1]
  OHB35_21920 [WSD15693.1]
  OHB35_39505 [WSD18837.1]
GT1
  OHB35_12785 (MgT) [WSD14046.1]
  OHB35_02200 [WSD12108.1]
  OHB35_02160 [WSD12100.1]
  OHB35_06260 [WSD12867.1]
  OHB35_02265 [WSD12119.1]
  OHB35_43605 [WSD19578.1]
  OHB35_01485 [WSD11987.1]
  OHB35_02700 [WSD12201.1]
GT2
  OHB35_31655 [WSD17424.1]
  OHB35_32410 [WSD17559.1]
  OHB35_31620 [WSD17419.1]
  OHB35_49215 [WSD20590.1]
  OHB35_31650 [WSD17423.1]
  OHB35_20860 [WSD15506.1]
  OHB35_31340 [WSD17372.1]
  OHB35_31105 [WSD17330.1]
  OHB35_31585 [WSD17412.1]
  OHB35_01950 [WSD12066.1]
  OHB35_41790 [WSD19257.1]
  OHB35_39745 [WSD18881.1]
  OHB35_31660 [WSD17425.1]
  OHB35_45510 [WSD19912.1]
  OHB35_39740 [WSD18880.1]
  OHB35_50530 [WSD22016.1]
  OHB35_08845 [WSD13333.1]
  OHB35_31085 [WSD17326.1]
  OHB35_20365 [WSD15420.1]
  OHB35_18260 [WSD15033.1]
  OHB35_20355 [WSD15418.1]
  OHB35_52905 [WSD21243.1]
  OHB35_25480 [WSD16323.1]
GT2+CE4
  OHB35_31780 [WSD17444.1]
GT4
  OHB35_07780 (GlgA) [WSD13140.1]
  OHB35_33220 [WSD17697.1]
  OHB35_08810 [WSD13326.1]
  OHB35_33195 [WSD17694.1]
  OHB35_41845 [WSD19267.1]
  OHB35_41290 [WSD19164.1]
  OHB35_08770 [WSD13318.1]
  OHB35_36680 (PelF) [WSD18316.1]
  OHB35_14910 [WSD21509.1]
  OHB35_31590 [WSD17413.1]
  OHB35_39540 [WSD18842.1]
  OHB35_36925 [WSD18361.1]
  OHB35_24305 (MshA) [WSD16118.1]
  OHB35_35500 [WSD21817.1]
  OHB35_18610 [WSD15097.1]
  OHB35_29695 [WSD21730.1]
  OHB35_09935 [WSD21445.1]
  OHB35_20580 [WSD15456.1]
  OHB35_19550 [WSD15264.1]
  OHB35_39375 [WSD18814.1]
  OHB35_34885 [WSD17993.1]
  OHB35_08725 [WSD13309.1]
  OHB35_41850 [WSD19268.1]
  OHB35_13735 [WSD14220.1]
GT20
  OHB35_23995 [WSD16064.1]
GT28
  OHB35_37185 (MurG) [WSD18410.1]
GT35
  OHB35_18060 [WSD14997.1]
GT39
  OHB35_48250 [WSD20417.1]
  OHB35_22260 [WSD15753.1]
GT51
  OHB35_28720 [WSD16909.1]
  OHB35_20085 [WSD15366.1]
  OHB35_32170 [WSD17515.1]
  OHB35_27000 [WSD16597.1]
  OHB35_26120 [WSD16441.1]
GT81
  OHB35_23990 [WSD16063.1]
GT87
  OHB35_45975 [WSD19998.1]
  OHB35_35370 [WSD18082.1]
GT89
  OHB35_33115 [WSD17682.1]
GT119
  OHB35_18820 [WSD15133.1]
  OHB35_37180 (FtsW) [WSD18409.1]
  OHB35_33840 (RodA) [WSD17811.1]
  OHB35_26415 [WSD16494.1]
GTnc
  OHB35_14920 [WSD14430.1]
  OHB35_15410 [WSD21515.1]
  OHB35_31400 [WSD17382.1]
  OHB35_29015 [WSD21716.1]
  OHB35_09070 [WSD13373.1]
  OHB35_39570 [WSD18848.1]
PL1
  OHB35_46405 [WSD20080.1]
  OHB35_38680 [WSD18691.1]
  OHB35_38695 [WSD18693.1]
  OHB35_26840 [WSD16569.1]
  OHB35_38660 [WSD18688.1]
PL1+CE8
  OHB35_24690 [WSD16190.1]
PL3
  OHB35_38730 [WSD18699.1]
  OHB35_46410 [WSD20081.1]
PL4
  OHB35_38725 [WSD18698.1]
PL7
  OHB35_49970 [WSD20734.1]
PL8
  OHB35_17490 [WSD14892.1]
PL9
  OHB35_38710 [WSD18696.1]
  OHB35_46665 [WSD21969.1]
PL11
  OHB35_10630 [WSD13660.1]
PL12
  OHB35_08795 [WSD13323.1]
PL26
  OHB35_41220 [WSD19154.1]
PL42
  OHB35_07050 [WSD13007.1]
CE1+CBM2
  OHB35_35925 [WSD18177.1]
CE4
  OHB35_27480 [WSD16687.1]
  OHB35_07580 [WSD13102.1]
  OHB35_27250 [WSD21689.1]
  OHB35_02140 [WSD12096.1]
CE4+GT2
  OHB35_10000 [WSD21446.1]
  OHB35_30290 [WSD17184.1]
CE7
  OHB35_46085 [WSD20019.1]
CE8
  OHB35_38700 [WSD18694.1]
  OHB35_38705 [WSD18695.1]
CE9
  OHB35_24020 (NagA) [WSD16068.1]
CE12
  OHB35_32245 [WSD17528.1]
  OHB35_12535 [WSD14000.1]
  OHB35_38690 [WSD18692.1]
CE14
  OHB35_19800 (MshB) [WSD15311.1]
  OHB35_50620 [WSD20850.1]
  OHB35_20385 (McA) [WSD15424.1]
AA10
  OHB35_39685 [WSD18869.1]
  OHB35_32440 [WSD17564.1]
  OHB35_07135 [WSD13021.1]
AA10+CBM2
  OHB35_13535 [WSD14184.1]
CBM2
  OHB35_12320 [WSD13961.1]
CBM2+GH18
  OHB35_32595 [WSD17589.1]
  OHB35_18430 [WSD15065.1]
CBM2+GH48
  OHB35_10605 [WSD13655.1]
CBM2+GH6
  OHB35_10600 [WSD13654.1]
CBM3+GHnc
  OHB35_13300 [WSD14143.1]
CBM4+GH9
  OHB35_46735 [WSD20140.1]
CBM6
  OHB35_10425 [WSD13623.1]
CBM6+CBM13
  OHB35_07215 [WSD13037.1]
CBM11+GH3
  OHB35_17560 [WSD14905.1]
CBM12+GH19
  OHB35_47265 [WSD20237.1]
CBM13
  OHB35_07210 [WSD13036.1]
  OHB35_04130 [WSD12472.1]
CBM13+GH18
  OHB35_43250 [WSD19514.1]
CBM13+GH19
  OHB35_43240 [WSD19513.1]
CBM13+GH29
  OHB35_01020 [WSD11904.1]
  OHB35_50860 [WSD20888.1]
CBM13+GH55
  OHB35_48030 [WSD21984.1]
  OHB35_43245 [WSD21925.1]
CBM13+GH62
  OHB35_01045 [WSD11907.1]
CBM16+GH18
  OHB35_20225 [WSD15393.1]
  OHB35_16765 [WSD14762.1]
  OHB35_09625 [WSD13475.1]
CBM32
  OHB35_49360 [WSD20619.1]
  OHB35_05650 [WSD12754.1]
CBM32+CBM32+CBM32+CBM32+GH2
  OHB35_49420 [WSD20630.1]
CBM32+CBM32+CBM32+GH87
  OHB35_10280 [WSD13595.1]
CBM32+CBM32+GH87
  OHB35_10285 [WSD13596.1]
CBM32+CBM32+GH95
  OHB35_46255 [WSD20051.1]
CBM35
  OHB35_03475 [WSD12344.1]
  OHB35_24035 [WSD16071.1]
CBM35+CBM35+CBM35+GH39
  OHB35_02920 [WSD12239.1]
CBM35+GH39+CBM35+CBM35
  OHB35_02890 [WSD12234.1]
CBM42
  OHB35_38410 [WSD18642.1]
CBM48+GH13
  OHB35_12845 (GlgX) [WSD14058.1]
  OHB35_12875 (TreZ) [WSD14064.1]
  OHB35_47975 (GlgB) [WSD21982.1]
  OHB35_18085 (GlgB) [WSD15001.1]
  OHB35_17990 (GlgX) [WSD14984.1]
CBM50
  OHB35_08985 [WSD13357.1]
  OHB35_27915 [WSD16767.1]
CBM50+CBM50
  OHB35_00305 [WSD11786.1]
CBM50+GHnc
  OHB35_30420 [WSD17208.1]
CBM61+GH53
  OHB35_45915 [WSD19986.1]
CBM62
  OHB35_12335 [WSD13964.1]
CBM63
  OHB35_01650 [WSD12019.1]
  OHB35_45205 [WSD19860.1]
CBM67+CBM67+GH78
  OHB35_48780 [WSD20515.1]
  OHB35_05950 [WSD12808.1]
CBMnc
  OHB35_21730 [WSD15659.1]
  OHB35_27970 [WSD16778.1]
  OHB35_06625 [WSD12931.1]
  OHB35_06590 [WSD12924.1]
CBMnc+GH92+CBMnc
  OHB35_13520 [WSD21494.1]